EMBL GEMs Allofustis seminis DSM 15817: Amino acids and related molecules
Organism: Allofustis seminis DSM 15817
5 reactions and 1 gene.
The model file names no subsystems; reactions are grouped by the subsystem or pathway that their identifiers have in BiGG, VMH, KEGG or MetaCyc, so a group may be only a fragment of its pathway.

reaction | equation | compartment | EC | gene rule | PMID
L methionine S oxide reductase  trdrd | Reduced thioredoxin + L Methionine S oxide → H2O + L-Methionine + Oxidized thioredoxin | cytosol | 1.8.4.13, 1.8.4.14 | - | -
L methionine R oxide  H2O2 | Hydrogen peroxide + L-Methionine → H2O + L methionine R oxide | cytosol | - | WP_018659398.1 | -
L methionine R oxide reductase  trdrd | Reduced thioredoxin + L methionine R oxide → H2O + L-Methionine + Oxidized thioredoxin | cytosol | - | WP_018659398.1 | -
Ornithine transacetylase | N2-Acetyl-L-ornithine + L-Glutamate ⇌ N-Acetyl-L-glutamate + L Ornithine | cytosol | 2.3.1.35 | - | -
5 deoxyribos 5 ylhomocysteinase | H2O + S-Ribosyl-L-homocysteine → L-Homocysteine + D-Ribose | cytosol | 4.4.1.21 | - | -